Selenocysteinyl-tRNA(Sec) biosynthesis in Octopus sinensis

Class: Aminoacyl-tRNA biosynthesis. Proteins placed by automatic annotation (unreviewed entries).

Sub-pathway: selenocysteinyl-tRNA(Sec) from L-seryl-tRNA(Sec) (archaeal/eukaryal route)
Step 2 of 2: O-phospho-L-seryl-tRNA(Sec):L-selenocysteinyl-tRNA synthase (EC 2.9.1.2). Genes: LOC115229226 (A0A6P7U1R1)
  O-phospho-L-seryl-tRNA(Sec) + selenophosphate + H2O = L-selenocysteinyl-tRNA(Sec) + 2 phosphate [RHEA:25041]
